Pyruvate oxidation in Lutibacter profundi LP1

Genome GCF_001543325.1 (Bacteroidota); 6 of 10 orthologous groups present.

- AcoB, Pyruvate/2-oxoglutarate/acetoin dehydrogenase complex, dehydrogenase (E1) component, beta subunit (COG0022; EC 1.2.4.1): Lupro_RS01975 (WP_082703837.1, 667 aa), Lupro_RS04530 (WP_068206675.1, 816 aa), Lupro_RS06490 (WP_068207582.1, 326 aa)
  N(6)-[(R)-lipoyl]-L-lysyl-[protein] + pyruvate + H(+) = N(6)-[(R)-S(8)-acetyldihydrolipoyl]-L-lysyl-[protein] + CO2
- AceF, Pyruvate/2-oxoglutarate dehydrogenase complex, dihydrolipoamide acyltransferase (E2) component (COG0508; EC 2.3.1.12): Lupro_RS09845 (WP_068209494.1, 404 aa), Lupro_RS12385 (WP_068210888.1, 415 aa), Lupro_RS12615 (WP_068211015.1, 440 aa)
  N(6)-[(R)-dihydrolipoyl]-L-lysyl-[protein] + acetyl-CoA = N(6)-[(R)-S(8)-acetyldihydrolipoyl]-L-lysyl-[protein] + CoA
- PorA, Pyruvate:ferredoxin oxidoreductase or related 2-oxoacid:ferredoxin oxidoreductase, alpha subunit (COG0674; EC 1.2.7.1): Lupro_RS00440 (WP_068205540.1, 1176 aa), Lupro_RS04540 (WP_068206680.1, 359 aa), Lupro_RS10010 (WP_227807441.1, 574 aa), Lupro_RS10565 (WP_144439138.1, 371 aa)
  2 oxidized [2Fe-2S]-[ferredoxin] + pyruvate + CoA = 2 reduced [2Fe-2S]-[ferredoxin] + acetyl-CoA + CO2 + H(+)
- PorB, Pyruvate:ferredoxin oxidoreductase or related 2-oxoacid:ferredoxin oxidoreductase, beta subunit (COG1013; EC 1.2.7.1): Lupro_RS00440 (WP_068205540.1, 1176 aa), Lupro_RS04545 (WP_068206681.1, 257 aa), Lupro_RS10005 (WP_068209578.1, 336 aa), Lupro_RS10570 (WP_068209890.1, 420 aa)
  2 oxidized [2Fe-2S]-[ferredoxin] + pyruvate + CoA = 2 reduced [2Fe-2S]-[ferredoxin] + acetyl-CoA + CO2 + H(+)
- PorG, Pyruvate:ferredoxin oxidoreductase or related 2-oxoacid:ferredoxin oxidoreductase, gamma subunit (COG1014; EC 1.2.7.1): Lupro_RS00440 (WP_068205540.1, 1176 aa), Lupro_RS04550 (WP_068206683.1, 189 aa), Lupro_RS10010 (WP_227807441.1, 574 aa), Lupro_RS10570 (WP_068209890.1, 420 aa), Lupro_RS12460 (WP_068210921.1, 194 aa)
  2 oxidized [2Fe-2S]-[ferredoxin] + pyruvate + CoA = 2 reduced [2Fe-2S]-[ferredoxin] + acetyl-CoA + CO2 + H(+)
- AcoA, TPP-dependent pyruvate or acetoin dehydrogenase subunit alpha (COG1071; EC 1.2.4.1): Lupro_RS01975 (WP_082703837.1, 667 aa), Lupro_RS04530 (WP_068206675.1, 816 aa), Lupro_RS12390 (WP_068210890.1, 330 aa)
  N(6)-[(R)-lipoyl]-L-lysyl-[protein] + pyruvate + H(+) = N(6)-[(R)-S(8)-acetyldihydrolipoyl]-L-lysyl-[protein] + CO2
Not found in this genome: PorD (COG1144), PflD (COG1882), AceE (COG2609), PDC1 (COG3961)
